Organism: Kitasatospora aureofaciens. Proteins placed by automatic annotation (unreviewed entries).

Other members. Genes: HS99_0019605 (A0A1E7NDV1)

Pathway: 1,4-dihydroxy-2-naphthoate biosynthesis (quinol/quinone metabolism) in Kitasatospora aureofaciens.
